Organism: Manihot esculenta
Source: MapMan bin assignment (MapMan store resource 540)

Genes assigned to this bin (1):
- manes.02g021000

MapMan bin: Protein homeostasis > proteolysis > metallopeptidase activities > aminopeptidase activities > M1-class aminopeptidase activities > broad substrate-specificity aminopeptidase (MPA1)
Identifier: 19.4.5.6.4.2
Parent bin: Protein homeostasis > proteolysis > metallopeptidase activities > aminopeptidase activities > M1-class aminopeptidase activities
